# Benzoate degradation - Streptomyces phytohabitans
KEGG pathway spih00362
Organism: Streptomyces phytohabitans (Prokaryotes > Bacteria > Actinomycetota > Streptomyces)
Projected from a reference pathway through KEGG orthologs, so not all of it need apply to this organism.
Only part of this genome's gene assignments is listed here.
Class: Metabolism > Xenobiotics biodegradation and metabolism

## Reactions
2-Oxo-2,3-dihydrofuran-5-acetate => 3-Oxoadipate. 2-Oxo-2,3-dihydrofuran-5-acetate + H2O <=> 3-Oxoadipate (R02991, EC 3.1.1.24). Catalysed by 3-oxoadipate enol-lactonase / 4-carboxymuconolactone decarboxylase: pcaC (ABXR15_03450).
2-Carboxy-2,5-dihydro-5-oxofuran-2-acetate <=> 2-Oxo-2,3-dihydrofuran-5-acetate. 2-Carboxy-2,5-dihydro-5-oxofuran-2-acetate <=> 2-Oxo-2,3-dihydrofuran-5-acetate + CO2 (R03470, EC 4.1.1.44). Catalysed by 3-oxoadipate enol-lactonase / 4-carboxymuconolactone decarboxylase: pcaC.
3-Hydroxypimeloyl-CoA => 3-Oxopimeloyl-CoA. 3-Hydroxypimeloyl-CoA + NAD+ <=> 3-Oxopimeloyl-CoA + NADH + H+ (R05305, EC 1.1.1.35). Catalysed by 3-hydroxyacyl-CoA dehydrogenase / enoyl-CoA hydratase / 3-hydroxybutyryl-CoA epimerase: ABXR15_02135.
Crotonoyl-CoA => (S)-3-Hydroxybutanoyl-CoA. (S)-3-Hydroxybutanoyl-CoA <=> Crotonoyl-CoA + H2O (R03026, EC 4.2.1.17). Catalysed by enoyl-CoA hydratase: ABXR15_06625; 3-hydroxyacyl-CoA dehydrogenase / enoyl-CoA hydratase / 3-hydroxybutyryl-CoA epimerase: ABXR15_02135.
Acetoacetyl-CoA => Acetyl-CoA. 2 Acetyl-CoA <=> CoA + Acetoacetyl-CoA (R00238, EC 2.3.1.9). Catalysed by acetyl-CoA C-acetyltransferase: ABXR15_02140.
